Brast10G085400 targets
Brachypodium stacei, PlantRegMap

Method: promoter motif matches that lie in conserved elements or pass the FunTFBS conservation filter

Targets with a functional binding site (FunTFBS) (5):
Brast01G123500, Brast02G066800, Brast04G106100, Brast07G075600, Brast07G188800

Targets with a motif in a conserved element (21):
Brast02G039100 Brast07G113100 Brast01G264600 Brast03G018400 Brast03G125500 Brast04G257400 Brast02G313300 Brast02G068300 Brast07G162500 Brast05G147300 Brast02G267500 Brast04G151800 Brast01G248400 Brast01G102100 Brast09G159000 Brast01G185400 Brast04G008600 Brast01G124200 Brast03G170100 Brast01G045900 Brast01G166600
